One subsystem of 1945581.3 (emmamglass/ProbioticsAndWomensHealth), a genome-scale metabolic model of Chryseobacterium mucoviscidosis: 7 reactions and 3 genes.
The model file names no subsystems; reactions are grouped by the subsystem or pathway that their identifiers have in BiGG, VMH, KEGG or MetaCyc, so a group may be only a fragment of its pathway.
The model names genes by KEGG entries, such as cih:ATE47_06705. These are probably homologs, not this organism's own genes.

reaction | equation | compartment | EC | gene rule | PMID
L-methionine:2-oxo-acid aminotransferase | 2-Oxo acid + L-Methionine <=> L-Amino acid + 4-methylthio 2-oxobutyrate | cytosol | 2.6.1.-, 2.6.1.88 | cih:ATE47_06705 or cih:ATE47_08645 | -
2-(2'-methylthio)ethylmalate hydroxymutase | 2-(2'-Methylthio)ethylmalate <=> 3-(2'-Methylthio)ethylmalate | cytosol | 5.4.4.- | csha:EG350_10220 | -
2-(3'-methylthio)heptylmalate hydroxymutase | 2-(7'-Methylthio)heptylmalate <=> 3-(7'-Methylthio)heptylmalate | cytosol | 5.4.4.- | csha:EG350_10220 | -
2-(3'-methylthio)butylmalate hydroxymutase | 2-(4'-Methylthio)butylmalate <=> 3-(4'-Methylthio)butylmalate | cytosol | 5.4.4.- | csha:EG350_10220 | -
2-(3'-methylthio)pentylmalate hydroxymutase | 2-(5'-Methylthio)pentylmalate <=> 3-(5'-Methylthio)pentylmalate | cytosol | 5.4.4.- | csha:EG350_10220 | -
2-(3'-methylthio)hexylmalate hydroxymutase | 2-(6'-Methylthio)hexylmalate <=> 3-(6'-Methylthio)hexylmalate | cytosol | 5.4.4.- | csha:EG350_10220 | -
2-(3'-methylthio)propylmalate hydroxymutase | 2-(3'-Methylthio)propylmalate <=> 3-(3'-Methylthio)propylmalate | cytosol | 5.4.4.- | csha:EG350_10220 | -

Subsystem: Glucosinolate biosynthesis